# Teichoic acid biosynthesis - Neobacillus novalis
KEGG pathway nnv00552
Organism: Neobacillus novalis (Prokaryotes > Bacteria > Bacilli > Neobacillus)
Genes are placed on KEGG's reference pathway by orthology. The organism may not use every step.
Class: Metabolism > Glycan biosynthesis and metabolism

[Reactions]
  di-trans,poly-cis-Undecaprenyl diphosphate => di-trans,poly-cis-Undecaprenyl phosphate. di-trans,poly-cis-Undecaprenyl diphosphate + H2O <=> di-trans,poly-cis-Undecaprenyl phosphate + Orthophosphate (R05627, EC 3.6.1.27). Catalysed by undecaprenyl-diphosphatase: bacA (QNH39_14505), QNH39_22245; undecaprenyl-diphosphatase: QNH39_12810, QNH39_22380, QNH39_03595.
  D-Alanine + (DAG)1 (Glc)2 (GlcNAc)1 (Gro)2 (*)1 (P)2 => (Ala)1 (DAG)1 (Glc)2 (GlcNAc)1 (Gro)2 (*)1 (P)2. ATP + D-Alanine + G13185 <=> AMP + Diphosphate + G13186 (R12812, EC 6.1.1.13). Catalysed by D-alanine--poly(phosphoribitol) ligase subunit 1: dltA (QNH39_11000); membrane protein involved in D-alanine export: dltB (QNH39_10995); D-alanine transfer protein: dltD (QNH39_10985); D-alanine--poly(phosphoribitol) ligase subunit 2: dltC (QNH39_10990).
  D-Alanine + (DAG)1 (Gal)2 (Glc)1 (Gro)2 (*)1 (P)2 => (Ala)1 (DAG)1 (Gal)2 (Glc)1 (Gro)2 (*)1 (P)2. ATP + D-Alanine + G13192 <=> AMP + Diphosphate + G13193 (R12904, EC 6.1.1.13). Catalysed by D-alanine--poly(phosphoribitol) ligase subunit 1: dltA; membrane protein involved in D-alanine export: dltB; D-alanine transfer protein: dltD; D-alanine--poly(phosphoribitol) ligase subunit 2: dltC.
  UDP-N-acetyl-D-glucosamine + di-trans,poly-cis-Undecaprenyl phosphate => N-Acetyl-alpha-D-glucosaminyl-diphospho-ditrans,octacis-undecaprenol. UDP-N-acetyl-D-glucosamine + di-trans,poly-cis-Undecaprenyl phosphate <=> N-Acetyl-alpha-D-glucosaminyl-diphospho-ditrans,octacis-undecaprenol + UMP (R12859, EC 2.7.8.33). Catalysed by UDP-GlcNAc:undecaprenyl-phosphate/decaprenyl-phosphate GlcNAc-1-phosphate transferase: QNH39_22915, QNH39_22935.
  N-Acetyl-alpha-D-glucosaminyl-diphospho-ditrans,octacis-undecaprenol + UDP-N-acetyl-D-mannosamine => N-Acetyl-beta-D-mannosaminyl-(1->4)-N-acetyl-alpha-D-glucosaminyl-diphospho-ditrans,octacis-undecaprenol. UDP-N-acetyl-D-mannosamine + N-Acetyl-alpha-D-glucosaminyl-diphospho-ditrans,octacis-undecaprenol <=> N-Acetyl-beta-D-mannosaminyl-(1->4)-N-acetyl-alpha-D-glucosaminyl-diphospho-ditrans,octacis-undecaprenol + UDP (R06129, EC 2.4.1.187). Catalysed by N-acetylglucosaminyldiphosphoundecaprenol N-acetyl-beta-D-mannosaminyltransferase: QNH39_22995, QNH39_26605.
  N-Acetyl-beta-D-mannosaminyl-(1->4)-N-acetyl-alpha-D-glucosaminyl-diphospho-ditrans,octacis-undecaprenol + CDP-glycerol => 4-O-[(2R)-1-Glycerophospho]-N-acetyl-beta-D-mannosaminyl-(1->4)-N-acetyl-alpha-D-glucosaminyl-diphospho-ditrans,octacis-undecaprenol. CDP-glycerol + N-Acetyl-beta-D-mannosaminyl-(1->4)-N-acetyl-alpha-D-glucosaminyl-diphospho-ditrans,octacis-undecaprenol <=> CMP + 4-O-[(2R)-1-Glycerophospho]-N-acetyl-beta-D-mannosaminyl-(1->4)-N-acetyl-alpha-D-glucosaminyl-diphospho-ditrans,octacis-undecaprenol (R12860, EC 2.7.8.44). Catalysed by teichoic acid glycerol-phosphate primase: QNH39_26600.
  CDP-glycerol + 4-O-[(2R)-1-Glycerophospho]-N-acetyl-beta-D-mannosaminyl-(1->4)-N-acetyl-alpha-D-glucosaminyl-diphospho-ditrans,octacis-undecaprenol => PolyGroP-WTA. n CDP-glycerol + 4-O-[(2R)-1-Glycerophospho]-N-acetyl-beta-D-mannosaminyl-(1->4)-N-acetyl-alpha-D-glucosaminyl-diphospho-ditrans,octacis-undecaprenol <=> n CMP + PolyGroP-WTA (R12861, EC 2.7.8.12). Catalysed by CDP-glycerol glycerophosphotransferase: QNH39_21635, QNH39_26580, QNH39_26595.
  D-Alanine + alpha-Glycosylated WTA => (Ala)1 (Glc)1 (GlcNAc)1 (Gro)2 (ManNAc)1 (*)1 (P)2 (PP-Und)1. ATP + D-Alanine + alpha-Glycosylated WTA <=> AMP + Diphosphate + G13180 (R12863, EC 6.1.1.13). Catalysed by D-alanine--poly(phosphoribitol) ligase subunit 1: dltA; membrane protein involved in D-alanine export: dltB; D-alanine transfer protein: dltD; D-alanine--poly(phosphoribitol) ligase subunit 2: dltC.
  D-Alanine + beta-Glycosylated WTA => (Ala)1 (Glc)1 (GlcNAc)1 (Gro)1 (ManNAc)1 (Rib-ol)2 (*)1 (P)3 (PP-Und)1. ATP + D-Alanine + beta-Glycosylated WTA <=> AMP + Diphosphate + G13171 (R12867, EC 6.1.1.13). Catalysed by D-alanine--poly(phosphoribitol) ligase subunit 1: dltA; membrane protein involved in D-alanine export: dltB; D-alanine transfer protein: dltD; D-alanine--poly(phosphoribitol) ligase subunit 2: dltC.
  D-Alanine + alpha-O-GlcNAcylated WTA => (Ala)1 (GlcNAc)2 (Gro)2 (ManNAc)1 (Rib-ol)1 (*)1 (P)3 (PP-Und)1. ATP + D-Alanine + alpha-O-GlcNAcylated WTA <=> AMP + Diphosphate + G13175 (R12871, EC 6.1.1.13). Catalysed by D-alanine--poly(phosphoribitol) ligase subunit 1: dltA; membrane protein involved in D-alanine export: dltB; D-alanine transfer protein: dltD; D-alanine--poly(phosphoribitol) ligase subunit 2: dltC.
  D-Alanine + beta-O-GlcNAcylated WTA => (Ala)1 (GlcNAc)2 (Gro)2 (ManNAc)1 (Rib-ol)1 (*)1 (P)3 (PP-Und)1. ATP + D-Alanine + beta-O-GlcNAcylated WTA <=> AMP + Diphosphate + G13177 (R12873, EC 6.1.1.13). Catalysed by D-alanine--poly(phosphoribitol) ligase subunit 1: dltA; membrane protein involved in D-alanine export: dltB; D-alanine transfer protein: dltD; D-alanine--poly(phosphoribitol) ligase subunit 2: dltC.
  D-Alanine + (GlcNAc)2 (Gro)2 (ManNAc)1 (Rib-ol)1 (*)1 (P)3 (PP-Und)1 => (Ala)1 (GlcNAc)2 (Gro)2 (ManNAc)1 (Rib-ol)1 (*)1 (P)3 (PP-Und)1. ATP + D-Alanine + G13178 <=> AMP + Diphosphate + G13179 (R12875, EC 6.1.1.13). Catalysed by D-alanine--poly(phosphoribitol) ligase subunit 1: dltA; membrane protein involved in D-alanine export: dltB; D-alanine transfer protein: dltD; D-alanine--poly(phosphoribitol) ligase subunit 2: dltC.
  UDP-N-acetyl-alpha-D-glucosamine => UDP-2-acetamido-4-dehydro-2,6-dideoxyglucose. UDP-N-acetyl-alpha-D-glucosamine <=> UDP-2-acetamido-4-dehydro-2,6-dideoxyglucose + H2O (R10266, EC 4.2.1.135). Catalysed by UDP-N-acetylglucosamine 4,6-dehydratase: QNH39_21705, QNH39_26500.
  UDP-D-glucose + 1,2-Diacyl-sn-glycerol => beta-Glc-DAG. UDP-D-glucose + 1,2-Diacyl-sn-glycerol <=> UDP + beta-Glc-DAG (R12898, EC 2.4.1.315). Catalysed by processive 1,2-diacylglycerol beta-glucosyltransferase: QNH39_23720.
  UDP-D-glucose + beta-Glc-DAG => Glc2-DAG. UDP-D-glucose + beta-Glc-DAG <=> UDP + Glc2-DAG (R12899, EC 2.4.1.315). Catalysed by processive 1,2-diacylglycerol beta-glucosyltransferase: QNH39_23720.
  Phosphatidylglycerol + Glc2-DAG => GroP-Glc2DAG. Phosphatidylglycerol + Glc2-DAG <=> 1,2-Diacyl-sn-glycerol + GroP-Glc2DAG (R12900, EC 2.7.8.20). Catalysed by lipoteichoic acid synthase: QNH39_16360, QNH39_23710.
  Phosphatidylglycerol + GroP-Glc2DAG => Polyglycerolphosphate lipoteichoic acid. n Phosphatidylglycerol + GroP-Glc2DAG <=> n 1,2-Diacyl-sn-glycerol + Polyglycerolphosphate lipoteichoic acid (R12901). Catalysed by lipoteichoic acid synthase: QNH39_16360, QNH39_23710.
  Phosphatidylglycerol + GroP-Gal-Glc-DAG => Polyglycerolphosphate lipoteichoic acid. n Phosphatidylglycerol + GroP-Gal-Glc-DAG <=> n 1,2-Diacyl-sn-glycerol + Polyglycerolphosphate lipoteichoic acid (R12813). Catalysed by lipoteichoic acid synthase: QNH39_16360, QNH39_23710.

[Other genes on the map]
  QNH39_11740: LCP family protein [K01005; EC 2.7.8.-]
  QNH39_12680: LCP family protein [K01005; EC 2.7.8.-]
  QNH39_22925: LCP family protein [K01005; EC 2.7.8.-]
  QNH39_23395: LytR family transcriptional regulator [K01005; EC 2.7.8.-]
  QNH39_23685: LCP family protein [K01005; EC 2.7.8.-]
  QNH39_26570: LytR family transcriptional regulator [K01005; EC 2.7.8.-]
  QNH39_07640: LCP family protein [K01005; EC 2.7.8.-]
